PpGpp biosynthesis in Corynebacterium kalinowskii

Class: Purine metabolism. Proteins placed by automatic annotation (unreviewed entries).

Sub-pathway: ppGpp from GTP
Step 1 of 2: GTP diphosphokinase (EC 2.7.6.5). Genes: relA (CKALI_06340, A0A6B8VRA9)
  GTP + ATP = guanosine 3'-diphosphate 5'-triphosphate + AMP [RHEA:22088]
